Regulon: DCAR_000385 targets
Species: Daucus carota
Database: PlantRegMap
Method: promoter scan with the factor's binding motif, no further support

Genes with the motif in their promoter (152):
DCAR_000659, DCAR_000821, DCAR_001204, DCAR_001379, DCAR_001517, DCAR_001795, DCAR_002145, DCAR_002220, DCAR_002378, DCAR_003580, DCAR_003623, DCAR_003669, DCAR_003891, DCAR_004108, DCAR_004931, DCAR_005211, DCAR_005590, DCAR_006006, DCAR_007109, DCAR_007364, DCAR_007381, DCAR_007414, DCAR_007783, DCAR_008192, DCAR_008382,
DCAR_008453, DCAR_008502, DCAR_008504, DCAR_008735, DCAR_008791, DCAR_008882, DCAR_009087, DCAR_009254, DCAR_009298, DCAR_009390, DCAR_009447, DCAR_009595, DCAR_009827, DCAR_010186, DCAR_010439, DCAR_011023, DCAR_011097, DCAR_011276, DCAR_011397, DCAR_011598, DCAR_011668, DCAR_011755, DCAR_012432, DCAR_012548, DCAR_012850,
DCAR_012873, DCAR_013153, DCAR_013229, DCAR_013267, DCAR_013270, DCAR_013898, DCAR_014374, DCAR_014529, DCAR_014851, DCAR_015058, DCAR_015376, DCAR_015413, DCAR_015430, DCAR_015538, DCAR_015969, DCAR_016119, DCAR_016219, DCAR_016656, DCAR_016724, DCAR_016800, DCAR_016889, DCAR_017507, DCAR_017885, DCAR_017927, DCAR_017970,
DCAR_018356, DCAR_018754, DCAR_018844, DCAR_019032, DCAR_019680, DCAR_019921, DCAR_019997, DCAR_020040, DCAR_020277, DCAR_020278, DCAR_020480, DCAR_021080, DCAR_021163, DCAR_021214, DCAR_021497, DCAR_021703, DCAR_021744, DCAR_021948, DCAR_021988, DCAR_023136, DCAR_023319, DCAR_023397, DCAR_023527, DCAR_023532, DCAR_023656,
DCAR_023662, DCAR_023788, DCAR_023898, DCAR_024082, DCAR_024094, DCAR_024173, DCAR_024271, DCAR_024365, DCAR_024397, DCAR_024398, DCAR_024509, DCAR_024715, DCAR_025003, DCAR_025058, DCAR_025219, DCAR_025378, DCAR_025628, DCAR_025979, DCAR_026126, DCAR_026136, DCAR_026254, DCAR_026465, DCAR_026708, DCAR_026736, DCAR_026742,
DCAR_027565, DCAR_027710, DCAR_028126, DCAR_028551, DCAR_028587, DCAR_028838, DCAR_029299, DCAR_029320, DCAR_029356, DCAR_029997, DCAR_030172, DCAR_030482, DCAR_030762, DCAR_030995, DCAR_030999, DCAR_031017, DCAR_031120, DCAR_031383, DCAR_031509, DCAR_031575, DCAR_031604, DCAR_031629, DCAR_031633, DCAR_031908, DCAR_032389,
DCAR_032445, DCAR_032489
